Organism: Vanilla planifolia
Source: MapMan bin assignment (PLAZA 5.0)

Genes assigned to this bin (1):
- HPP92_003933

MapMan bin: Photosynthesis > photorespiration > hydroxypyruvate reductase activities > non-peroxisomal hydroxypyruvate reductase (HPR)
Identifier: 1.3.6.2
Parent bin: Photosynthesis > photorespiration > hydroxypyruvate reductase activities
